Organism: Thermonema lapsum. Proteins placed by automatic annotation (unreviewed entries).

Sub-pathway: 2-amino-4-hydroxy-6-hydroxymethyl-7,8-dihydropteridine diphosphate from 7,8-dihydroneopterin triphosphate
Step 3 of 4: dihydroneopterin aldolase (EC 4.1.2.25). Genes: FHS56_001721 (A0A846MRC1)
  7,8-dihydroneopterin = 6-hydroxymethyl-7,8-dihydropterin + glycolaldehyde [RHEA:10540]

Sub-pathway: 7,8-dihydrofolate from 2-amino-4-hydroxy-6-hydroxymethyl-7,8-dihydropteridine diphosphate and 4-aminobenzoate
Step 1 of 2: dihydropteroate synthase (EC 2.5.1.15). Genes: FHS56_001343 (A0A846MR48)
  (7,8-dihydropterin-6-yl)methyl diphosphate + 4-aminobenzoate = 7,8-dihydropteroate + diphosphate [RHEA:19949]

Sub-pathway: 5,6,7,8-tetrahydrofolate from 7,8-dihydrofolate
Step 1 of 1: dihydrofolate reductase (EC 1.5.1.3). Genes: FHS56_001547 (A0A846MR23)
  (6S)-5,6,7,8-tetrahydrofolate + NADP(+) = 7,8-dihydrofolate + NADPH + H(+) [RHEA:15009]

Not placed at a step:
Other members. Genes: FHS56_002335 (A0A846MTZ6)

Pathway: tetrahydrofolate biosynthesis (cofactor biosynthesis) in Thermonema lapsum.
